One subsystem of Gut microbiome atlas model msp_0496, a genome-scale metabolic model of unclassified Lachnospiraceae (metagenomic species pangenome msp_0496): 18 reactions.
The model file names no subsystems; reactions are grouped by the subsystem or pathway that their identifiers have in BiGG, VMH, KEGG or MetaCyc, so a group may be only a fragment of its pathway.

reaction | equation | compartment | EC | gene rule | PMID
2-Oxoglutaramate amidohydrolase | H2O + 2-Oxoglutaramate → NH3 + 2-Oxoglutarate | cytosol | 3.5.1.3 | - | -
L-Glutamate:NADP+ oxidoreductase (transaminating) | NADPH + 2-Oxoglutarate + L-Glutamine + H+ → NADP + 2 L-Glutamate | cytosol | 1.4.1.13 | - | -
L-Glutamate:ammonia ligase (ADP-forming) | ATP + NH3 + L-Glutamate → ADP + Phosphate + L-Glutamine + H+ | cytosol | 6.3.1.2 | - | -
L-Glutamine amidohydrolase | H2O + L-Glutamine → NH3 + L-Glutamate | cytosol | 3.5.1.2, 3.5.1.38, 6.3.5.5 | - | -
L-Glutamate 1-carboxy-lyase | L-Glutamate + H+ → CO2 + GABA | cytosol | 4.1.1.15, 4.1.1.19 | - | -
4-Aminobutanoate:2-oxoglutarate aminotransferase | 2-Oxoglutarate + GABA ⇌ L-Glutamate + 4-Oxobutanoate | cytosol | 2.6.1.19 | - | -
L-Aspartate:2-oxoglutarate aminotransferase | 2-Oxoglutarate + L-Aspartate ⇌ L-Glutamate + Oxaloacetate | cytosol | 2.6.1.1 | - | -
Succinate-semialdehyde:NAD+ oxidoreductase | H2O + NAD + 4-Oxobutanoate → NADH + Succinate + 2 H+ | cytosol | 1.2.1.16, 1.2.1.24 | - | -
Succinate-semialdehyde:NADP+ oxidoreductase | H2O + NADP + 4-Oxobutanoate → NADPH + Succinate + 2 H+ | cytosol | 1.2.1.16 | - | -
L-aspartate:L-glutamine amido-ligase (AMP-forming) | H2O + ATP + L-Aspartate + L-Glutamine → PPi + AMP + L-Glutamate + L-Asparagine | cytosol | 6.3.5.4 | - | -
L-Asparagine amidohydrolase | H2O + L-Asparagine → NH3 + L-Aspartate | cytosol | 3.5.1.1, 3.5.1.38 | - | -
L-Aspartic acid:oxygen oxidoreductase (deaminating) | H2O + O2 + L-Aspartate → NH3 + H2O2 + Oxaloacetate | cytosol | 1.4.3.2, 1.4.3.16 | - | -
Acetyl-CoA:L-aspartate N-acetyltransferase | Acetyl-CoA + L-Aspartate → CoA + H+ + N-Acetyl-L-aspartate | cytosol | 2.3.1.17 | - | -
L-Citrulline:L-aspartate ligase (AMP-forming) | ATP + L-Aspartate + Citrulline ⇌ PPi + AMP + L-Argininosuccinate | cytosol | 6.3.4.5 | - | -
N-(L-Argininosuccinate) arginie-lyase | L-Argininosuccinate → L-Arginine + Fumarate | cytosol | 4.3.2.1 | - | -
L-Glutamine:D-fructose-6-phosphate aminotransferase (hexose | L-Glutamine + D-fructose-6-phosphate → L-Glutamate + D-Glucosamine phosphate | cytosol | 2.6.1.16 | - | -
L-Glutamate:NADP+ oxidoreductase (deaminating) | NADPH + NH3 + 2-Oxoglutarate + H+ → H2O + NADP + L-Glutamate | cytosol | 1.4.1.3, 1.4.1.4 | - | -
2-Oxosuccinamate amidohydrolase | H2O + 2-Oxosuccinamate → NH3 + Oxaloacetate | cytosol | 3.5.1.3 | - | -

Subsystem: Alanine, aspartate and glutamate metabolism